Selenocysteinyl-tRNA(Sec) biosynthesis in Asticcacaulis excentricus CB 48

Class: Aminoacyl-tRNA biosynthesis. Proteins placed by automatic annotation (unreviewed entries).

Sub-pathway: L-seryl-tRNA(Sec) from L-serine and tRNA(Sec)
Step 1 of 1: serine--tRNA ligase (EC 6.1.1.11). Genes: serS (Astex_1349, E8RP49)
  tRNA(Sec) + L-serine + ATP = L-seryl-tRNA(Sec) + AMP + diphosphate + H(+) [RHEA:42580]
  tRNA(Ser) + L-serine + ATP = L-seryl-tRNA(Ser) + AMP + diphosphate + H(+) [RHEA:12292]
